Pathway: Thiamine metabolism - Pyrococcus woesei
KEGG pathway pwe00730
Organism: Pyrococcus woesei (Prokaryotes > Archaea > Methanobacteriota > Pyrococcus)
Projected from a reference pathway through KEGG orthologs, so not all of it need apply to this organism.
Only part of this genome's gene assignments is listed here.
Class: Metabolism > Metabolism of cofactors and vitamins

## Thiamine salvage pathway, HMP/HET => TMP (module M00899, complete in this genome)
1. 5-(2-Hydroxyethyl)-4-methylthiazole => 4-Methyl-5-(2-phosphooxyethyl)thiazole. ATP + 5-(2-Hydroxyethyl)-4-methylthiazole <=> ADP + 4-Methyl-5-(2-phosphooxyethyl)thiazole (R04448, EC 2.7.1.50). Catalysed by hydroxyethylthiazole kinase: thiM (ACMFNG_09540).
2. New starting compound: 4-Amino-5-hydroxymethyl-2-methylpyrimidine => 4-Amino-2-methyl-5-(phosphooxymethyl)pyrimidine. Reaction R03471.
3. 4-Amino-2-methyl-5-(phosphooxymethyl)pyrimidine => 4-Amino-5-hydroxymethyl-2-methylpyrimidine diphosphate. Reaction R04509.
4. 4-Amino-5-hydroxymethyl-2-methylpyrimidine diphosphate + 4-Methyl-5-(2-phosphooxyethyl)thiazole => Thiamin monophosphate. 4-Amino-5-hydroxymethyl-2-methylpyrimidine diphosphate + 4-Methyl-5-(2-phosphooxyethyl)thiazole <=> Diphosphate + Thiamin monophosphate (R03223, EC 2.5.1.3). Catalysed by thiamine-phosphate pyrophosphorylase: thiE (ACMFNG_09535).

## Further reactions
Aminoimidazole ribotide => 4-Amino-2-methyl-5-(phosphooxymethyl)pyrimidine. Aminoimidazole ribotide + S-Adenosyl-L-methionine <=> 4-Amino-2-methyl-5-(phosphooxymethyl)pyrimidine + 5'-Deoxyadenosine + L-Methionine + Formate + CO (R03472, EC 4.1.99.17). Catalysed by phosphomethylpyrimidine synthase: thiC (ACMFNG_00255).
4-Amino-5-hydroxymethyl-2-methylpyrimidine diphosphate + 2-(2-Carboxy-4-methylthiazol-5-yl)ethyl phosphate => Thiamin monophosphate. 4-Amino-5-hydroxymethyl-2-methylpyrimidine diphosphate + 2-(2-Carboxy-4-methylthiazol-5-yl)ethyl phosphate <=> Thiamin monophosphate + Diphosphate + CO2 (R10712, EC 2.5.1.3). Catalysed by thiamine-phosphate pyrophosphorylase: thiE.

## Modules complete in this genome
Thiamine biosynthesis, archaea, AIR (+ NAD+) => TMP/TPP (M00896)
Thiamine salvage pathway, HMP/HET => TMP (M00899)
